MapMan bin: Photosynthesis > photophosphorylation > photosystem II > PS-II complex
Species: Actinidia chinensis
Database: MapMan bin assignment (PLAZA 5.0)
Identifier: 1.1.1.2
Parent bin: Photosynthesis > photophosphorylation > photosystem II
Child terms with annotated genes: Photosynthesis > photophosphorylation > photosystem II > PS-II complex > reaction center complex (1); Photosynthesis > photophosphorylation > photosystem II > PS-II complex > component PsbTn (3); Photosynthesis > photophosphorylation > photosystem II > PS-II complex > component PsbW (4); Photosynthesis > photophosphorylation > photosystem II > PS-II complex > component PsbX (3); Photosynthesis > photophosphorylation > photosystem II > PS-II complex > component PsbY (1); Photosynthesis > photophosphorylation > photosystem II > PS-II complex > oxygen-evolving center (OEC) extrinsic components (8); Photosynthesis > photophosphorylation > photosystem II > PS-II complex > component PsbR (1)

Photosynthesis > photophosphorylation > photosystem II > PS-II complex > reaction center complex (1):
Actinidia37237

Photosynthesis > photophosphorylation > photosystem II > PS-II complex > component PsbTn (3):
Actinidia06914, Actinidia16340, Actinidia23976

Photosynthesis > photophosphorylation > photosystem II > PS-II complex > component PsbW (4):
Actinidia09089, Actinidia21159, Actinidia24941, Actinidia24954

Photosynthesis > photophosphorylation > photosystem II > PS-II complex > component PsbX (3):
Actinidia27567, Actinidia30202, Actinidia29343

Photosynthesis > photophosphorylation > photosystem II > PS-II complex > component PsbY (1):
Actinidia08109

Photosynthesis > photophosphorylation > photosystem II > PS-II complex > oxygen-evolving center (OEC) extrinsic components (8):
Actinidia07504, Actinidia07505, Actinidia11832, Actinidia12090, Actinidia12527, Actinidia12528, Actinidia36529, Actinidia36906

Photosynthesis > photophosphorylation > photosystem II > PS-II complex > component PsbR (1):
Actinidia37109
